Organism: Capsicum annuum
Source: MapMan bin assignment (PLAZA 5.0)

Subgroup 1 (1):
CAN.G1905.4

Subgroup 2 (9):
CAN.G1415.30, CAN.G1804.16, CAN.G566.47, CAN.G611.4, CAN.G652.7, CAN.G680.10, CAN.G73.8, CAN.G959.18, CAN.G968.4

Subgroup 3 (12):
CAN.G1038.15, CAN.G1045.35, CAN.G1045.36, CAN.G12.29, CAN.G128.69, CAN.G1577.24, CAN.G2.40, CAN.G501.8, CAN.G662.1, CAN.G676.44, CAN.G711.1, CAN.G960.56

Subgroup 4 (9):
CAN.G1020.1, CAN.G1073.6, CAN.G1334.4, CAN.G141.19, CAN.G199.48, CAN.G228.2, CAN.G571.9, CAN.G699.1, CAN.G790.62

3,5-bisphosphate scaffold protein (3):
CAN.G3126.1, CAN.G406.6, CAN.G74.5

MapMan bin: Multi-process regulation > phosphatidylinositol and inositol phosphate system > biosynthesis > phosphatidylinositol kinase activities
Identifier: 27.5.1.4
Parent bin: Multi-process regulation > phosphatidylinositol and inositol phosphate system > biosynthesis
Child terms with annotated genes: Multi-process regulation > phosphatidylinositol and inositol phosphate system > biosynthesis > phosphatidylinositol kinase activities > phosphatidylinositol 3-kinase (VPS34) (1); Multi-process regulation > phosphatidylinositol and inositol phosphate system > biosynthesis > phosphatidylinositol kinase activities > phosphatidylinositol 4-kinase activities (9); Multi-process regulation > phosphatidylinositol and inositol phosphate system > biosynthesis > phosphatidylinositol kinase activities > phosphatidylinositol 4-phosphate 5-kinase (PIP5K) (12); Multi-process regulation > phosphatidylinositol and inositol phosphate system > biosynthesis > phosphatidylinositol kinase activities > phosphatidylinositol 3-phosphate 5-kinase (FAB1) (9); Multi-process regulation > phosphatidylinositol and inositol phosphate system > biosynthesis > phosphatidylinositol kinase activities > phosphatidylinositol 3,5-bisphosphate biosynthesis scaffold protein (VAC14) (3)
